Omega-3 fatty acid metabolism in Mus musculus
Subsystem of 10090 (GEMsforTrophicLevels), a genome-scale metabolic model of Mus musculus. It holds 74 reactions and 60 genes.

- H+ + linolenoyl-CoA + NADPH + O2 => (6Z,9Z,12Z,15Z)-octadecatetraenoyl-CoA + 2 H2O + NADP+ in the cytosol. HMR 2472 (EC 1.14.19.-), encoded by Fads1 or Fads3 or Fads2.
- (6Z,9Z,12Z,15Z)-octadecatetraenoyl-CoA + H+ + malonyl-CoA => 3-keto-eicosa-8,11,14,17-all-cis-tetraenoyl-CoA + CO2 + CoA in the cytosol. HMR_2475 (EC 2.3.1.199), encoded by Elovl1 or Elovl2 or Elovl7 or Elovl4 or Elovl5 or Elovl3 or Elovl6. PMID 10970790.
- 3-keto-eicosa-8,11,14,17-all-cis-tetraenoyl-CoA + H+ + NADPH => 3(S)-hydroxy-all-cis-8,11,14,17-eicosatetraenoyl-CoA + NADP+ in the cytosol. HMR_2478 (EC 1.1.1.330), encoded by Hsd17b12. PMID 10970790.
- 3(S)-hydroxy-all-cis-8,11,14,17-eicosatetraenoyl-CoA => eicosa-(2E,8Z,11Z,14Z,17Z)-pentaenoyl-CoA + H2O in the cytosol. HMR_2480 (EC 4.2.1.134), encoded by Higd2a or Hacd4 or Hacd3 or Hacd2 or Hacd1. PMID 10970790.
- eicosa-(2E,8Z,11Z,14Z,17Z)-pentaenoyl-CoA + H+ + NADPH => (8Z,11Z,14Z,17Z)-eicosatetraenoyl-CoA + NADP+ in the cytosol. HMR_2482 (EC 1.3.1.93), encoded by Tecr or Tecrl. PMID 10970790.
- (8Z,11Z,14Z,17Z)-eicosatetraenoyl-CoA + H+ + NADPH + O2 => (5Z,8Z,11Z,14Z,17Z)-eicosapentaenoyl-CoA + 2 H2O + NADP+ in the cytosol. HMR 2484 (EC 1.14.19.-), encoded by Fads1 or Fads3 or Fads2.
- (5Z,8Z,11Z,14Z,17Z)-eicosapentaenoyl-CoA + H+ + malonyl-CoA => 3-oxo-docosa-7,10,13,16,19-all-cis-pentaenoyl-CoA + CO2 + CoA in the cytosol. HMR_2486 (EC 2.3.1.199), encoded by Elovl1 or Elovl2 or Elovl7 or Elovl4 or Elovl5 or Elovl3 or Elovl6. PMID 10970790.
- 3-oxo-docosa-7,10,13,16,19-all-cis-pentaenoyl-CoA + H+ + NADPH => 3(S)-hydroxy-docosa-7,10,13,16,19-all-cis-pentaenoyl-CoA + NADP+ in the cytosol. HMR_2489 (EC 1.1.1.330), encoded by Hsd17b12. PMID 10970790.
- 3(S)-hydroxy-docosa-7,10,13,16,19-all-cis-pentaenoyl-CoA => 2-trans-7,10,13,16,19-all-cis-docosahexaenoyl-CoA + H2O in the cytosol. HMR_2491 (EC 4.2.1.134), encoded by Higd2a or Hacd4 or Hacd3 or Hacd2 or Hacd1. PMID 10970790.
- 2-trans-7,10,13,16,19-all-cis-docosahexaenoyl-CoA + H+ + NADPH => (7Z,10Z,13Z,16Z,19Z)-docosapentaenoyl-CoA + NADP+ in the cytosol. HMR_2493 (EC 1.3.1.93), encoded by Tecr or Tecrl. PMID 10970790.
- (7Z,10Z,13Z,16Z,19Z)-docosapentaenoyl-CoA + H+ + NADPH + O2 => (4Z,7Z,10Z,13Z,16Z,19Z)-docosahexaenoyl-CoA + 2 H2O + NADP+ in the cytosol. HMR 2495, no gene assigned.
- (7Z,10Z,13Z,16Z,19Z)-docosapentaenoyl-CoA + H+ + malonyl-CoA => 3-oxo-tetracosa-9,12,15,18,21-all-cis-pentaenoyl-CoA + CO2 + CoA in the cytosol. HMR_2497 (EC 2.3.1.199), encoded by Elovl1 or Elovl2 or Elovl7 or Elovl4 or Elovl5 or Elovl3 or Elovl6. PMID 10970790.
- 3-oxo-tetracosa-9,12,15,18,21-all-cis-pentaenoyl-CoA + H+ + NADPH => 3(S)-hydroxy-tetracosa-9,12,15,18,21-all-cis-pentaenoyl-CoA + NADP+ in the cytosol. HMR_2499 (EC 1.1.1.330), encoded by Hsd17b12. PMID 10970790.
- 3(S)-hydroxy-tetracosa-9,12,15,18,21-all-cis-pentaenoyl-CoA => 2-trans-9,12,15,18,21-all-cis-tetracosahexaenoyl-CoA + H2O in the cytosol. HMR_2501 (EC 4.2.1.134), encoded by Higd2a or Hacd4 or Hacd3 or Hacd2 or Hacd1. PMID 10970790.
- 2-trans-9,12,15,18,21-all-cis-tetracosahexaenoyl-CoA + H+ + NADPH => (9Z,12Z,15Z,18Z,21Z)-tetracosapentaenoyl-CoA + NADP+ in the cytosol. HMR_2503 (EC 1.3.1.93), encoded by Tecr or Tecrl. PMID 10970790.
- (9Z,12Z,15Z,18Z,21Z)-tetracosapentaenoyl-CoA + H+ + NADH + O2 => (6Z,9Z,12Z,15Z,18Z,21Z)-tetracosahexaenoyl-CoA + 2 H2O + NAD+ in the cytosol. HMR_2505 (EC 1.14.19.3), encoded by Fads1 or Fads3 or Fads2.
- (8Z,11Z,14Z,17Z)-eicosatetraenoyl-CoA + H+ + malonyl-CoA => 3-oxo-docosa-10,13,16,19-all-cis-tetraenoyl-CoA + CO2 + CoA in the cytosol. HMR_2515 (EC 2.3.1.199), encoded by Elovl1 or Elovl2 or Elovl7 or Elovl4 or Elovl5 or Elovl3 or Elovl6. PMID 10970790.
- 3-oxo-docosa-10,13,16,19-all-cis-tetraenoyl-CoA + H+ + NADPH => 3(S)-hydroxy-docosa-10,13,16,19-all-cis-tetraenoyl-CoA + NADP+ in the cytosol. HMR_2516 (EC 1.1.1.330), encoded by Hsd17b12. PMID 10970790.
- 3(S)-hydroxy-docosa-10,13,16,19-all-cis-tetraenoyl-CoA => H2O + trans,cis,cis,cis,cis-2,10,13,16,19-docosapentaenoyl-CoA in the cytosol. HMR_2518 (EC 4.2.1.134), encoded by Higd2a or Hacd4 or Hacd3 or Hacd2 or Hacd1. PMID 10970790.
- H+ + NADPH + trans,cis,cis,cis,cis-2,10,13,16,19-docosapentaenoyl-CoA => 10,13,16,19-docosatetraenoyl-CoA + NADP+ in the cytosol. HMR_2520 (EC 1.3.1.93), encoded by Tecr or Tecrl. PMID 10970790.
- 10,13,16,19-docosatetraenoyl-CoA + H+ + malonyl-CoA => 3-oxo-tetracosa-12,15,18,21-all-cis-tetraenoyl-CoA + CO2 + CoA in the cytosol. HMR_2522 (EC 2.3.1.199), encoded by Elovl1 or Elovl2 or Elovl7 or Elovl4 or Elovl5 or Elovl3 or Elovl6. PMID 10970790.
- 3-oxo-tetracosa-12,15,18,21-all-cis-tetraenoyl-CoA + H+ + NADPH => 3(S)-hydroxy-tetracosa-12,15,18,21-all-cis-tetraenoyl-CoA + NADP+ in the cytosol. HMR_2524 (EC 1.1.1.330), encoded by Hsd17b12. PMID 10970790.
- 3(S)-hydroxy-tetracosa-12,15,18,21-all-cis-tetraenoyl-CoA => H2O + trans,cis,cis,cis,cis-2,12,15,18,21-tetracosapentaenoyl-CoA in the cytosol. HMR_2526 (EC 4.2.1.134), encoded by Higd2a or Hacd4 or Hacd3 or Hacd2 or Hacd1. PMID 10970790.
- H+ + NADPH + trans,cis,cis,cis,cis-2,12,15,18,21-tetracosapentaenoyl-CoA => 12,15,18,21-tetracosatetraenoyl-CoA + NADP+ in the cytosol. HMR_2528 (EC 1.3.1.93), encoded by Tecr or Tecrl. PMID 10970790.
- (6Z,9Z,12Z,15Z,18Z,21Z)-tetracosahexaenoyl-CoA + O2 => delta2-THA-CoA + H2O2 in the peroxisome. HMR_2510 (EC 1.3.3.6), encoded by Acox1 or Acox3. PMID 11734209.
- delta2-THA-CoA + H2O => 3-hydroxy-THA-CoA in the peroxisome. HMR_2511 (EC 4.2.1.17), encoded by (Eci3 or Eci2) and Ehhadh and Eci1 and Hadha. PMID 11734209.
- 3-hydroxy-THA-CoA + NAD+ => 3-keto-THA-CoA + H+ + NADH in the peroxisome. HMR_2512 (EC 1.1.1.35, 1.1.1.211), encoded by (Acaa1b or Acaa1a) and Ehhadh and Hsd17b4. PMID 11734209.
- 3-keto-THA-CoA + CoA => (4Z,7Z,10Z,13Z,16Z,19Z)-docosahexaenoyl-CoA + acetyl-CoA in the peroxisome. HMR_2513 (EC 2.3.1.16), encoded by (Acaa1b or Acaa1a) and Myo5b. PMID 11734209.
- H+ + linolenoyl-CoA + malonyl-CoA => 3-oxoeicosa-cis,cis,cis-11,14,17-trienoyl-CoA + CO2 + CoA in the cytosol. Very-Long-Chain 3-Oxoacyl Coenzyme A Synthase (EC 2.3.1.199), encoded by Elovl1 or Elovl2 or Elovl7 or Elovl4 or Elovl5 or Elovl3 or Elovl6. PMID 10970790.
- 3-oxoeicosa-cis,cis,cis-11,14,17-trienoyl-CoA + H+ + NADPH => (3S)-hydroxy-eicosa-cis,cis,cis-11,14,17-trienoyl-CoA + NADP+ in the cytosol. Very-Long-Chain 3-Oxoacyl Coenzyme A Reductase (EC 1.1.1.330), encoded by Hsd17b12. PMID 10970790.
- (3S)-hydroxy-eicosa-cis,cis,cis-11,14,17-trienoyl-CoA => H2O + trans,cis,cis,cis-2,11,14,17-eicosatetraenoyl-CoA in the cytosol. Very-Long-Chain (3R)-3-Hydroxyacyl Coenzyme A Dehydratase (EC 4.2.1.134), encoded by Higd2a or Hacd4 or Hacd3 or Hacd2 or Hacd1. PMID 10970790.
- H+ + NADPH + trans,cis,cis,cis-2,11,14,17-eicosatetraenoyl-CoA => (11Z,14Z,17Z)-eicosatrienoyl-CoA + NADP+ in the cytosol. Very-Long-Chain Enoyl Coenzyme A Reductase (EC 1.3.1.93), encoded by Tecr or Tecrl. PMID 10970790.
- (11Z,14Z,17Z)-eicosatrienoyl-CoA + H+ + malonyl-CoA => 3-oxo-docosa-13,16,19-all-cis-trienoyl-CoA + CO2 + CoA in the cytosol. Very-Long-Chain 3-Oxoacyl Coenzyme A Synthase (EC 2.3.1.199), encoded by Elovl1 or Elovl2 or Elovl7 or Elovl4 or Elovl5 or Elovl3 or Elovl6. PMID 10970790.
- 3-oxo-docosa-13,16,19-all-cis-trienoyl-CoA + H+ + NADPH => 3(S)-hydroxy-docosa-13,16,19-all-cis-trienoyl-CoA + NADP+ in the cytosol. Very-Long-Chain 3-Oxoacyl Coenzyme A Reductase (EC 1.1.1.330), encoded by Hsd17b12. PMID 10970790.
- 3(S)-hydroxy-docosa-13,16,19-all-cis-trienoyl-CoA => H2O + trans,cis,cis,cis-2,13,16,19-docosatetraenoyl-CoA in the cytosol. Very-Long-Chain (3R)-3-Hydroxyacyl Coenzyme A Dehydratase (EC 4.2.1.134), encoded by Higd2a or Hacd4 or Hacd3 or Hacd2 or Hacd1. PMID 10970790.
- H+ + NADPH + trans,cis,cis,cis-2,13,16,19-docosatetraenoyl-CoA => 13,16,19-docosatrienoyl-CoA + NADP+ in the cytosol. Very-Long-Chain Enoyl Coenzyme A Reductase (EC 1.3.1.93), encoded by Tecr or Tecrl. PMID 10970790.
- EPA + O2 => 5(S)-HpEPE in the cytosol. HMR_2544 (EC 1.13.11.34), encoded by Alox5. PMID 10617998.
- 5(S)-HEPE + H2O <=> 5(S)-HpEPE + 2 H+ in the cytosol. HMR_2545, no gene assigned. PMID 6330066.
- 5(S)-HpEPE <=> H2O + leukotriene A5 in the cytosol. HMR_2549, no gene assigned. PMID 8847485.
- H2O + leukotriene A5 => 5,12-dihydroxy-(6E)-LTB5 in the cytosol. HMR_2550, no gene assigned. PMID 8847485.
- H2O + leukotriene A5 <=> leukotriene B5 in the cytosol. HMR_2551 (EC 3.3.2.6), encoded by Lta4h. PMID 6330066, 6096400.
- H+ + leukotriene B5 + NADPH + O2 => 20-hydroxy-LTB5 + H2O + NADP+ in the cytosol. HMR_2553 (EC 1.14.13.30), encoded by Cyp4f18 or Cyp4f13 or Cyp4f14 or Cyp4a31 or Cyp4f16 or Cyp4f39 or Cyp4f37 or Cyp4a32 or Cyp4a10 or Cyp4f15 or Cyp4a30b or Cyp4f40 or Cyp4f17. PMID 8847485.
- 5(S)-HEPE + NADP+ <=> 5-oxo-EPE + H+ + NADPH in the cytosol. HMR_2546 (EC 1.1.1.184), encoded by Dhrs4 or Cbr3 or Cbr1 or Cbr1b. PMID 8847485.
- 5(S)-HEPE + NADP+ <=> 5-oxo-EPE + H+ + NADPH in the peroxisome. HMR_2548 (EC 1.1.1.184), encoded by Dhrs4 or Cbr3 or Cbr1 or Cbr1b. PMID 8847485.
- H+ + leukotriene B5 + NADPH + O2 => 20-hydroxy-LTB5 + H2O + NADP+ in the endoplasmic reticulum. HMR_2555 (EC 1.14.13.30), encoded by Cyp4f18 or Cyp4f13 or Cyp4f14 or Cyp4a31 or Cyp4f16 or Cyp4f39 or Cyp4f37 or Cyp4a32 or Cyp4a10 or Cyp4f15 or Cyp4a30b or Cyp4f40 or Cyp4f17. PMID 8847485.
- H2O + leukotriene C5 <=> glutamate + leukotriene D5 in the cytosol. HMR_2556 (EC 2.3.2.2), encoded by Ggt5 or Ggt1 or Ggt7 or Ggt6. PMID 6096400, 6330066.
- EPA + O2 => 15(R)-HpEPE in the cytosol. HMR_2557 (EC 1.14.99.1), encoded by Ptgs2 or Ptgs1. PMID 11034610.
- 15(R)-HpEPE => 15(S)-HpEPE in the cytosol. HMR 2558, no gene assigned.
- 15(S)-HEPE + H2O <=> 15(S)-HpEPE + 2 H+ in the cytosol. HMR_2559, no gene assigned. PMID 11034610.
- 15(R)-HEPE + H2O <=> 15(R)-HpEPE + 2 H+ in the cytosol. HMR 2560, no gene assigned.
- 15(R)-HEPE + O2 => 5(S),6(S)-epoxy-15(R)-HEPE + H2O in the cytosol. HMR_2561 (EC 1.13.11.34), encoded by Alox5.
- 5(S),6(S)-epoxy-15(R)-HEPE + H2O => 15-epi-lipoxin B5 in the cytosol. HMR_2562 (EC 3.3.2.9, 3.3.2.10), encoded by Ephx2 or Ephx1. PMID 11034610.
- 5(S),6(S)-epoxy-15(R)-HEPE + H2O => 15-epi-lipoxin A5 in the cytosol. HMR_2563 (EC 3.3.2.9, 3.3.2.10), encoded by Ephx2 or Ephx1. PMID 11034610.
- EPA + O2 => 5(S)-HpEPE in the nucleus. HMR_2565 (EC 1.13.11.34), encoded by Alox5. PMID 10617998.
- EPA + O2 => 15(R)-HpEPE in the nucleus. HMR_2566 (EC 1.14.99.1), encoded by Ptgs2 or Ptgs1. PMID 11034610.
- 15(R)-HEPE + H2O <=> 15(R)-HpEPE + 2 H+ in the nucleus. HMR_2567, no gene assigned.
- 15(R)-HEPE + O2 => 5(S),6(S)-epoxy-15(R)-HEPE + H2O in the nucleus. HMR_2568 (EC 1.13.11.34), encoded by Alox5. PMID 11034610.
- EPA + O2 => 15(R)-HpEPE in the endoplasmic reticulum. HMR_2570 (EC 1.14.99.1), encoded by Ptgs2 or Ptgs1. PMID 11034610.
- 15(R)-HEPE + H2O <=> 15(R)-HpEPE + 2 H+ in the endoplasmic reticulum. HMR 2571, no gene assigned.
- 15(R)-HEPE + O2 => 5(S),6(S)-epoxy-15(R)-HEPE + H2O in the endoplasmic reticulum. HMR_2572 (EC 1.13.11.34), encoded by Alox5. PMID 11034610.
- 5(S),6(S)-epoxy-15(R)-HEPE + H2O => 15-epi-lipoxin A5 in the endoplasmic reticulum. HMR_2573 (EC 3.3.2.9, 3.3.2.10), encoded by Ephx2 or Ephx1. PMID 11034610.
- 5(S),6(S)-epoxy-15(R)-HEPE + H2O => 15-epi-lipoxin B5 in the endoplasmic reticulum. HMR_2574 (EC 3.3.2.9, 3.3.2.10), encoded by Ephx2 or Ephx1. PMID 11034610.
- EPA + O2 => 15(R)-HpEPE in the peroxisome. HMR_2576 (EC 1.14.99.1), encoded by Ptgs2 or Ptgs1. PMID 11034610.
- 15(R)-HEPE + H2O <=> 15(R)-HpEPE + 2 H+ in the peroxisome. HMR_2577, no gene assigned.
- 15(R)-HEPE + O2 => 5(S),6(S)-epoxy-15(R)-HEPE + H2O in the peroxisome. HMR_2578 (EC 1.13.11.34), encoded by Alox5.
- 5(S),6(S)-epoxy-15(R)-HEPE + H2O => 15-epi-lipoxin A5 in the peroxisome. HMR_2579 (EC 3.3.2.9, 3.3.2.10), encoded by Ephx2 or Ephx1. PMID 11034610.
- 5(S),6(S)-epoxy-15(R)-HEPE + H2O => 15-epi-lipoxin B5 in the peroxisome. HMR_2580 (EC 3.3.2.9, 3.3.2.10), encoded by Ephx2 or Ephx1. PMID 11034610.
- EPA + H+ + NADPH + 2 O2 => H2O + NADP+ + PGH3 in the cytosol. Prostaglandin-Endoperoxide Synthase (EC 1.14.99.1), encoded by Tbcb or Ptgs2 or Ptgs1.
- PGH3 <=> prostaglandin E3 in the cytosol. HMR_2583 (EC 5.3.99.3), encoded by Ptges2 or Ptges or Ptges3. PMID 12234478.
- EPA + H+ + NADPH + 2 O2 => H2O + NADP+ + PGH3 in the nucleus. HMR_2582 (EC 1.14.99.1), encoded by Tbcb or Ptgs2 or Ptgs1.
- PGH3 <=> prostaglandin E3 in the nucleus. HMR_2584 (EC 5.3.99.3), encoded by Ptges2 or Ptges or Ptges3. PMID 12234478.
- (18R)-HEPE + O2 => 5,6-epoxy,(18R)-HEPE + H2O in the cytosol. HMR_2586 (EC 1.13.11.34), encoded by Alox5.
- 5,12,18R-TriHEPE <=> 5,6-epoxy,(18R)-HEPE + H2O in the cytosol. HMR_2587, no gene assigned. PMID 11034610.
- (18R)-hydroxy-(5Z,8Z,11Z,14Z,16E)-eicosapentaenoic acid + O2 <=> 5,6-epoxy,(18R)-HEPE + H2O in the cytosol. HMR_2588 (EC 1.13.11.34), encoded by Alox5. PMID 11034610.

Genes: Fads1, Fads3, Fads2, Elovl1, Elovl2, Elovl7, Elovl4, Elovl5, Elovl3, Elovl6, Hsd17b12, Higd2a, Hacd4, Hacd3, Hacd2, Hacd1, Tecr, Tecrl, Acox1, Acox3, Eci3, Eci2, Ehhadh, Eci1, Hadha, Acaa1b, Acaa1a, Hsd17b4, Myo5b, Alox5, Dhrs4, Cbr3, Cbr1, Cbr1b, Lta4h, Cyp4f18, Cyp4f13, Cyp4f14, Cyp4a31, Cyp4f16, Cyp4f39, Cyp4f37, Cyp4a32, Cyp4a10, Cyp4f15, Cyp4a30b, Cyp4f40, Cyp4f17, Ggt5, Ggt1, Ggt7, Ggt6, Ptgs2, Ptgs1, Ephx2, Ephx1, Tbcb, Ptges2, Ptges, Ptges3